Glycerophospholipid metabolism in Coprococcus comes ERR1022476 (part 1 of 2)
Subsystem of AGORA2 Coprococcus comes ERR1022476, a genome-scale metabolic model of Coprococcus comes ERR1022476, version 2.01. It holds 178 reactions and 21 genes.

reaction | equation | compartment | EC | gene rule | PMID
AIHPDCOATA: 14-methyl-hexa-decanoyl-ACP[acyl-carrier-protein] transferase | 14-methyl-hexa-decanoyl-ACP + CoA <=> acyl carrier protein + fa12coa,Anteiso-C17:0 CoA Anteisoheptadecanoyl-CoA | cytosol | 2.3.1.180 | ERR1022476.contigs.RAST.CDS.1734 | -
2MBCOATA: 2-methylbutanoyl-CoA[acyl-carrier-protein] transferase | 2-methylbutanoyl-CoA(4-) + acyl carrier protein <=> 2-methylbutanoyl-ACP,2-methylbutyryl-ACP + CoA | cytosol | 2.3.1.180 | ERR1022476.contigs.RAST.CDS.1734 | -
AIPDCOATA: 12-methyl-tetra-decanoyl-ACP[acyl-carrier-protein] transferase | 12-methyl-tetra-decanoyl-ACP + CoA <=> acyl carrier protein + fa4coa,Anteiso-C15:0 CoA Anteisopentadecanoyl-CoA | cytosol | 2.3.1.180 | ERR1022476.contigs.RAST.CDS.1734 | -
IBCOATA: 2-methylpropionyl-CoA[acyl-carrier-protein] transferase | acyl carrier protein + isobutyryl-CoA(4-) <=> 2-methylpropionyl-ACP,isobutyryl-ACP + CoA | cytosol | 2.3.1.180 | ERR1022476.contigs.RAST.CDS.1734 | -
IHDCOATA: 14-methyl-pentadecanoyl-ACP[acyl-carrier-protein] transferase | 14-methyl-pentadecanoyl-ACP + CoA <=> acyl carrier protein + fa6coa,Iso-C16:0 CoA Isohexadecanoyl-CoA | cytosol | 2.3.1.180 | ERR1022476.contigs.RAST.CDS.1734 | -
IHPDCOATA: 15-methyl-hexa-decanoyl-ACP[acyl-carrier-protein] transferase | 15-methyl-hexa-decanoyl-ACP + CoA <=> acyl carrier protein + fa11coa, Iso-C17:0 CoA Isoheptadecanoyl-CoA | cytosol | 2.3.1.180 | ERR1022476.contigs.RAST.CDS.1734 | -
IPDCOATA: 13-methyl-tetra-decanoyl-ACP[acyl-carrier-protein] transferase | 13-methyl-tetra-decanoyl-ACP + CoA <=> acyl carrier protein + fa3coa,Iso-C15:0 CoA Isopentadecanoyl-CoA | cytosol | 2.3.1.180 | ERR1022476.contigs.RAST.CDS.1734 | -
ITDCOATA: 12-methyl-tridecanoyl-ACP[acyl-carrier-protein] transferase | 12-methyl-tridecanoyl-ACP + CoA <=> acyl carrier protein + fa1coa,Iso-C14:0 CoA Isotetradecanoyl-CoA | cytosol | 2.3.1.180 | ERR1022476.contigs.RAST.CDS.1734 | -
IVCOATA: 3-methylbutanoyl-CoA[acyl-carrier-protein] transferase | acyl carrier protein + Isovaleryl-CoA <=> 3-methylbutanoyl-ACP,isovaleryl-ACP + CoA | cytosol | 2.3.1.180 | ERR1022476.contigs.RAST.CDS.1734 | -
PMTCOATA: hexadecanoyl-ACP[acyl-carrier-protein] transferase | CoA + Palmitoyl-ACP (n-C16:0ACP) <=> acyl carrier protein + Palmitoyl-CoA (n-C16:0CoA) | cytosol | 2.3.1.180 | ERR1022476.contigs.RAST.CDS.1734 | -
STCOATA: stearyl-ACP[acyl-carrier-protein] transferase | CoA + Octadecanoyl-ACP (n-C18:0ACP) <=> acyl carrier protein + Stearoyl-CoA (n-C18:0CoA) | cytosol | 2.3.1.180 | ERR1022476.contigs.RAST.CDS.1734 | -
TDCOATA: tetradecanoyl-ACP[acyl-carrier-protein] transferase | CoA + Myristoyl-ACP (n-C14:0ACP) <=> acyl carrier protein + Tetradecanoyl-CoA (n-C14:0CoA) | cytosol | 2.3.1.180 | ERR1022476.contigs.RAST.CDS.1734 | -
ACOAAGPAT140: myristoyl-1-acylglycerol-3-phosphate O-acyltransferase | 1-tetradecanoyl-sn-glycerol 3-phosphate + Tetradecanoyl-CoA (n-C14:0CoA) => CoA + 1,2-ditetradecanoyl-sn-glycerol 3-phosphate | cytosol | 2.3.1.51 | ERR1022476.contigs.RAST.CDS.766 or ERR1022476.contigs.RAST.CDS.415 | -
DASYN140: CDP-diacylglycerol synthetase (n-C14:0) | CTP + H+ + 1,2-ditetradecanoyl-sn-glycerol 3-phosphate => CDP-1,2-ditetradecanoylglycerol + Diphosphate | cytosol | 2.7.7.41 | ERR1022476.contigs.RAST.CDS.61 | -
PGSA140: Phosphatidylglycerol synthase (n-C14:0) | CDP-1,2-ditetradecanoylglycerol + Glycerol 3-phosphate => CMP + H+ + Phosphatidylglycerophosphate (ditetradecanoyl, n-C14:0) | cytosol | 2.7.8.5 | ERR1022476.contigs.RAST.CDS.2356 or ERR1022476.contigs.RAST.CDS.414 | -
PGPP140: phosphatidylglycerol phosphate phosphatase (n-C14:0) | H2O + Phosphatidylglycerophosphate (ditetradecanoyl, n-C14:0) => Phosphatidylglycerol (ditetradecanoyl, n-C14:0) + phosphate | cytosol | 3.1.3.27 | ERR1022476.contigs.RAST.CDS.1233 | -
CLPNS140: myristoyl-cardiolipin synthase | 2 Phosphatidylglycerol (ditetradecanoyl, n-C14:0) <=> cardiolipin (tetratetradecanoyl, n-C14:0) + Glycerol | cytosol | 2.7.8.- | ERR1022476.contigs.RAST.CDS.24 or ERR1022476.contigs.RAST.CDS.315 or ERR1022476.contigs.RAST.CDS.1534 | -
CLPNS160: palmitoyl-cardiolipin synthase | 2 Phosphatidylglycerol (dihexadecanoyl, n-C16:0) <=> cardiolipin (tetrahexadecanoyl, n-C16:0) + Glycerol | cytosol | 2.7.8.- | ERR1022476.contigs.RAST.CDS.1534 or ERR1022476.contigs.RAST.CDS.315 or ERR1022476.contigs.RAST.CDS.24 | -
CLPNS180: stearoyl-cardiolipin synthase | 2 Phosphatidylglycerol (dioctadecanoyl, n-C18:0) <=> cardiolipin (tetraoctadecanoyl, n-C18:0) + Glycerol | cytosol | 2.7.8.- | ERR1022476.contigs.RAST.CDS.1534 or ERR1022476.contigs.RAST.CDS.24 or ERR1022476.contigs.RAST.CDS.315 | -
CLPNSAI15: anteisopentadecanoyl-cardiolipin synthase | 2 Phosphatidylglycerol (12-methyl-tetradecanoyl, anteiso-C15) <=> cardiolipin (12-methyl-tetradecanoyl, anteiso-C15) + Glycerol | cytosol | 2.7.8.- | ERR1022476.contigs.RAST.CDS.1534 or ERR1022476.contigs.RAST.CDS.315 or ERR1022476.contigs.RAST.CDS.24 | -
CLPNSAI17: anteisoheptadecanoyl-cardiolipin synthase | 2 Phosphatidylglycerol (14-methyl-hexadecanoyl, anteiso-C17) <=> cardiolipin (14-methyl-hexadecanoyl, anteiso-C17) + Glycerol | cytosol | 2.7.8.- | ERR1022476.contigs.RAST.CDS.1534 or ERR1022476.contigs.RAST.CDS.24 or ERR1022476.contigs.RAST.CDS.315 | -
CLPNSI14: isotetradecanoyl-cardiolipin synthase | 2 Phosphatidylglycerol (12-methyltridecanoyl, iso-C14) <=> cardiolipin (12-methyl-tridecanoyl, iso-C14) + Glycerol | cytosol | 2.7.8.- | ERR1022476.contigs.RAST.CDS.1534 or ERR1022476.contigs.RAST.CDS.315 or ERR1022476.contigs.RAST.CDS.24 | -
CLPNSI15: isopentadecanoyl-cardiolipin synthase | 2 Phosphatidylglycerol (13-methyltetradecanoyl, iso-C15) <=> cardiolipin (13-methyl-tetradecanoyl, iso-C15) + Glycerol | cytosol | 2.7.8.- | ERR1022476.contigs.RAST.CDS.1534 or ERR1022476.contigs.RAST.CDS.24 or ERR1022476.contigs.RAST.CDS.315 | -
CLPNSI16: isohexadecanoyl-cardiolipin synthase | 2 Phosphatidylglycerol (14-methylpentadecanoyl, iso-C16) <=> cardiolipin (14-methyl-pentadecanoyl, iso-C16) + Glycerol | cytosol | 2.7.8.- | ERR1022476.contigs.RAST.CDS.1534 or ERR1022476.contigs.RAST.CDS.315 or ERR1022476.contigs.RAST.CDS.24 | -
CLPNSI17: isoheptadecanoyl-cardiolipin synthase | 2 Phosphatidylglycerol (15-methyl-hexadecanoyl, iso-C17) <=> cardiolipin (15-methyl-hexadecanoyl, iso-C17) + Glycerol | cytosol | 2.7.8.- | ERR1022476.contigs.RAST.CDS.24 or ERR1022476.contigs.RAST.CDS.315 or ERR1022476.contigs.RAST.CDS.1534 | -
GLYCDx: Glycerol dehydrogenase | Glycerol + NAD+ => glycerone + H+ + NADH | cytosol | 1.1.1.6 | ERR1022476.contigs.RAST.CDS.2917 | -
GLYK: Glycerol Kinase | ATP + Glycerol => ADP + Glycerol 3-phosphate + H+ | cytosol | 2.7.1.30 | ERR1022476.contigs.RAST.CDS.1414 | -
G3PAT120: glycerol-3-phosphate acyltransferase (C12:0) | Dodecanoyl-ACP (n-C12:0ACP) + Glycerol 3-phosphate => 1-acyl-sn-glycerol 3-phosphate(2-) + acyl carrier protein | cytosol | 2.3.1.15 | ERR1022476.contigs.RAST.CDS.2750 and ERR1022476.contigs.RAST.CDS.2266 | -
AGPAT120: 1-tetradecanoyl-sn-glycerol 3-phosphate O-acyltransferase (n-C12:0) | 1-acyl-sn-glycerol 3-phosphate(2-) + Dodecanoyl-ACP (n-C12:0ACP) => acyl carrier protein + 1,2-didodecanoyl-sn-glycerol 3-phosphate | cytosol | 2.3.1.51 | ERR1022476.contigs.RAST.CDS.415 or ERR1022476.contigs.RAST.CDS.766 | -
DASYN120: CDP-diacylglycerol synthetase (n-C12:0) | CTP + H+ + 1,2-didodecanoyl-sn-glycerol 3-phosphate => CDP-1,2-didodecanoylglycerol + Diphosphate | cytosol | 2.7.7.41 | ERR1022476.contigs.RAST.CDS.61 | -
PGSA120: Phosphatidylglycerol synthase (n-C12:0) | CDP-1,2-didodecanoylglycerol + Glycerol 3-phosphate => CMP + H+ + Phosphatidylglycerophosphate (didodecanoyl, n-C12:0) | cytosol | 2.7.8.5 | ERR1022476.contigs.RAST.CDS.2356 or ERR1022476.contigs.RAST.CDS.414 | -
PGPP120: phosphatidylglycerol phosphate phosphatase (n-C14:0) | H2O + Phosphatidylglycerophosphate (didodecanoyl, n-C12:0) => Phosphatidylglycerol (didodecanoyl, n-C12:0) + phosphate | cytosol | 3.1.3.27 | ERR1022476.contigs.RAST.CDS.1233 | -
PSSA120: Phosphatidylserine syntase (n-C12:0) | CDP-1,2-didodecanoylglycerol + L-serine => CMP + H+ + phosphatidylserine (didodecanoyl, n-C12:0) | cytosol | 2.7.8.8 | ERR1022476.contigs.RAST.CDS.2147 | -
PSD120: Phosphatidylserine decarboxylase (n-C12:0) | H+ + phosphatidylserine (didodecanoyl, n-C12:0) => CO2 + phosphatidylethanolamine (didodecanoyl, n-C12:0) | cytosol | 4.1.1.65 | ERR1022476.contigs.RAST.CDS.2146 | -
LPLIPAL1A120: Lysophospholipase L1 (2-acylglycerophosphotidate, n-C12:0) | 1-acyl-sn-glycerol 3-phosphate(2-) + H2O => laurate + Glycerol 3-phosphate + H+ | cytosol | 3.1.1.5 | ERR1022476.contigs.RAST.CDS.1823 | -
G3PAT140: glycerol-3-phosphate acyltransferase (C14:0) | Glycerol 3-phosphate + Myristoyl-ACP (n-C14:0ACP) => 1-tetradecanoyl-sn-glycerol 3-phosphate + acyl carrier protein | cytosol | 2.3.1.15 | ERR1022476.contigs.RAST.CDS.2266 and ERR1022476.contigs.RAST.CDS.2750 | -
AGPAT140: 1-tetradecanoyl-sn-glycerol 3-phosphate O-acyltransferase (n-C14:0) | 1-tetradecanoyl-sn-glycerol 3-phosphate + Myristoyl-ACP (n-C14:0ACP) => acyl carrier protein + 1,2-ditetradecanoyl-sn-glycerol 3-phosphate | cytosol | 2.3.1.51 | ERR1022476.contigs.RAST.CDS.766 or ERR1022476.contigs.RAST.CDS.415 | -
LPLIPAL1A140: Lysophospholipase L1 (2-acylglycerophosphotidate, n-C14:0) | 1-tetradecanoyl-sn-glycerol 3-phosphate + H2O => Glycerol 3-phosphate + H+ + tetradecanoate (n-C14:0) | cytosol | 3.1.1.5 | ERR1022476.contigs.RAST.CDS.1823 | -
G3PAT141: glycerol-3-phosphate acyltransferase (C14:1) | Glycerol 3-phosphate + cis-tetradec-7-enoyl-[acyl-carrier protein] (n-C14:1) => 1-tetradec-7-enoyl-sn-glycerol 3-phosphate + acyl carrier protein | cytosol | 2.3.1.15 | ERR1022476.contigs.RAST.CDS.2750 and ERR1022476.contigs.RAST.CDS.2266 | -
AGPAT141: 1-tetradec-7-enoyl-sn-glycerol 3-phosphate O-acyltransferase (n-C14:1) | 1-tetradec-7-enoyl-sn-glycerol 3-phosphate + cis-tetradec-7-enoyl-[acyl-carrier protein] (n-C14:1) => acyl carrier protein + 1,2-ditetradec-7-enoyl-sn-glycerol 3-phosphate | cytosol | 2.3.1.51 | ERR1022476.contigs.RAST.CDS.766 or ERR1022476.contigs.RAST.CDS.415 | -
DASYN141: CDP-diacylglycerol synthetase (n-C14:1) | CTP + H+ + 1,2-ditetradec-7-enoyl-sn-glycerol 3-phosphate => CDP-1,2-ditetradec-7-enoylglycerol + Diphosphate | cytosol | 2.7.7.41 | ERR1022476.contigs.RAST.CDS.61 | -
PGSA141: Phosphatidylglycerol synthase (n-C14:1) | CDP-1,2-ditetradec-7-enoylglycerol + Glycerol 3-phosphate => CMP + H+ + Phosphatidylglycerophosphate (ditetradec-7-enoyl, n-C14:1) | cytosol | 2.7.8.5 | ERR1022476.contigs.RAST.CDS.2356 or ERR1022476.contigs.RAST.CDS.414 | -
PGPP141: phosphatidylglycerol phosphate phosphatase (n-C14:1) | H2O + Phosphatidylglycerophosphate (ditetradec-7-enoyl, n-C14:1) => Phosphatidylglycerol (ditetradec-7-enoyl, n-C14:1) + phosphate | cytosol | 3.1.3.27 | ERR1022476.contigs.RAST.CDS.1233 | -
PSSA141: Phosphatidylserine syntase (n-C14:1) | CDP-1,2-ditetradec-7-enoylglycerol + L-serine => CMP + H+ + phosphatidylserine (ditetradec-7-enoyl, n-C14:1) | cytosol | 2.7.8.8 | ERR1022476.contigs.RAST.CDS.2147 | -
PSD141: Phosphatidylserine decarboxylase (n-C14:1) | H+ + phosphatidylserine (ditetradec-7-enoyl, n-C14:1) => CO2 + phosphatidylethanolamine (ditetradec-7-enoyl, n-C14:1) | cytosol | 4.1.1.65 | ERR1022476.contigs.RAST.CDS.2146 | -
LPLIPAL1A141: Lysophospholipase L1 (2-acylglycerophosphotidate, n-C14:1) | 1-tetradec-7-enoyl-sn-glycerol 3-phosphate + H2O => Glycerol 3-phosphate + H+ + tetradecenoate (n-C14:1) | cytosol | 3.1.1.5 | ERR1022476.contigs.RAST.CDS.1823 | -
G3PAT160: glycerol-3-phosphate acyltransferase (C16:0) | Glycerol 3-phosphate + Palmitoyl-ACP (n-C16:0ACP) => 1-hexadecanoyl-sn-glycerol 3-phosphate + acyl carrier protein | cytosol | 2.3.1.15 | ERR1022476.contigs.RAST.CDS.2266 and ERR1022476.contigs.RAST.CDS.2750 | -
ACOAAGPAT160: palmitoyl-1-acylglycerol-3-phosphate O-acyltransferase | 1-hexadecanoyl-sn-glycerol 3-phosphate + Palmitoyl-CoA (n-C16:0CoA) => CoA + 1,2-dihexadecanoyl-sn-glycerol 3-phosphate | cytosol | 2.3.1.51 | ERR1022476.contigs.RAST.CDS.415 or ERR1022476.contigs.RAST.CDS.766 | -
DASYN160: CDP-diacylglycerol synthetase (n-C16:0) | CTP + H+ + 1,2-dihexadecanoyl-sn-glycerol 3-phosphate => CDP-1,2-dihexadecanoylglycerol + Diphosphate | cytosol | 2.7.7.41 | ERR1022476.contigs.RAST.CDS.61 | -
PGSA160: Phosphatidylglycerol synthase (n-C16:0) | CDP-1,2-dihexadecanoylglycerol + Glycerol 3-phosphate => CMP + H+ + Phosphatidylglycerophosphate (dihexadecanoyl, n-C16:0) | cytosol | 2.7.8.5 | ERR1022476.contigs.RAST.CDS.414 or ERR1022476.contigs.RAST.CDS.2356 | -
PGPP160: phosphatidylglycerol phosphate phosphatase (n-C16:0) | H2O + Phosphatidylglycerophosphate (dihexadecanoyl, n-C16:0) => Phosphatidylglycerol (dihexadecanoyl, n-C16:0) + phosphate | cytosol | 3.1.3.27 | ERR1022476.contigs.RAST.CDS.1233 | -
PSSA160: Phosphatidylserine syntase (n-C16:0) | CDP-1,2-dihexadecanoylglycerol + L-serine => CMP + H+ + phosphatidylserine (dihexadecanoyl, n-C16:0) | cytosol | 2.7.8.8 | ERR1022476.contigs.RAST.CDS.2147 | -
PSD160: Phosphatidylserine decarboxylase (n-C16:0) | H+ + phosphatidylserine (dihexadecanoyl, n-C16:0) => CO2 + phosphatidylethanolamine (dihexadecanoyl, n-C16:0) | cytosol | 4.1.1.65 | ERR1022476.contigs.RAST.CDS.2146 | -
AGPAT160: 1-hexadecanoyl-sn-glycerol 3-phosphate O-acyltransferase (n-C16:0) | 1-hexadecanoyl-sn-glycerol 3-phosphate + Palmitoyl-ACP (n-C16:0ACP) => acyl carrier protein + 1,2-dihexadecanoyl-sn-glycerol 3-phosphate | cytosol | 2.3.1.51 | ERR1022476.contigs.RAST.CDS.766 or ERR1022476.contigs.RAST.CDS.415 | -
LPLIPAL1A160: Lysophospholipase L1 (2-acylglycerophosphotidate, n-C16:0) | 1-hexadecanoyl-sn-glycerol 3-phosphate + H2O => Glycerol 3-phosphate + H+ + Hexadecanoate (n-C16:0) | cytosol | 3.1.1.5 | ERR1022476.contigs.RAST.CDS.1823 | -
G3PAT161: glycerol-3-phosphate acyltransferase (C16:1) | Glycerol 3-phosphate + cis-hexadec-9-enoyl-[acyl-carrier protein] (n-C16:1) => 1-hexadec-9-enoyl-sn-glycerol 3-phosphate + acyl carrier protein | cytosol | 2.3.1.15 | ERR1022476.contigs.RAST.CDS.2266 and ERR1022476.contigs.RAST.CDS.2750 | -
AGPAT161: 1-hexadec-7-enoyl-sn-glycerol 3-phosphate O-acyltransferase (n-C16:1) | 1-hexadec-9-enoyl-sn-glycerol 3-phosphate + cis-hexadec-9-enoyl-[acyl-carrier protein] (n-C16:1) => acyl carrier protein + 1,2-dihexadec-9-enoyl-sn-glycerol 3-phosphate | cytosol | 2.3.1.51 | ERR1022476.contigs.RAST.CDS.766 or ERR1022476.contigs.RAST.CDS.415 | -
DASYN161: CDP-diacylglycerol synthetase (n-C16:1) | CTP + H+ + 1,2-dihexadec-9-enoyl-sn-glycerol 3-phosphate => CDP-1,2-dihexadec-9-enoylglycerol + Diphosphate | cytosol | 2.7.7.41 | ERR1022476.contigs.RAST.CDS.61 | -
PGSA161: Phosphatidylglycerol synthase (n-C16:1) | CDP-1,2-dihexadec-9-enoylglycerol + Glycerol 3-phosphate => CMP + H+ + Phosphatidylglycerophosphate (dihexadec-9-enoyl, n-C16:1) | cytosol | 2.7.8.5 | ERR1022476.contigs.RAST.CDS.2356 or ERR1022476.contigs.RAST.CDS.414 | -
PGPP161: phosphatidylglycerol phosphate phosphatase (n-C16:1) | H2O + Phosphatidylglycerophosphate (dihexadec-9-enoyl, n-C16:1) => Phosphatidylglycerol (dihexadec-9-enoyl, n-C16:1) + phosphate | cytosol | 3.1.3.27 | ERR1022476.contigs.RAST.CDS.1233 | -
PSSA161: Phosphatidylserine syntase (n-C16:1) | CDP-1,2-dihexadec-9-enoylglycerol + L-serine => CMP + H+ + phosphatidylserine (dihexadec-9-enoyl, n-C16:1) | cytosol | 2.7.8.8 | ERR1022476.contigs.RAST.CDS.2147 | -
PSD161: Phosphatidylserine decarboxylase (n-C16:1) | H+ + phosphatidylserine (dihexadec-9-enoyl, n-C16:1) => CO2 + phosphatidylethanolamine (dihexadec-9enoyl, n-C16:1) | cytosol | 4.1.1.65 | ERR1022476.contigs.RAST.CDS.2146 | -
LPLIPAL1A161: Lysophospholipase L1 (2-acylglycerophosphotidate, n-C16:1) | 1-hexadec-9-enoyl-sn-glycerol 3-phosphate + H2O => Glycerol 3-phosphate + H+ + Hexadecenoate (n-C16:1) | cytosol | 3.1.1.5 | ERR1022476.contigs.RAST.CDS.1823 | -
G3PAT180: glycerol-3-phosphate acyltransferase (C18:0) | Glycerol 3-phosphate + Octadecanoyl-ACP (n-C18:0ACP) => 1-octadecanoyl-sn-glycerol 3-phosphate + acyl carrier protein | cytosol | 2.3.1.15 | ERR1022476.contigs.RAST.CDS.2266 and ERR1022476.contigs.RAST.CDS.2750 | -
ACOAAGPAT180: stearoyl-1-acylglycerol-3-phosphate O-acyltransferase | 1-octadecanoyl-sn-glycerol 3-phosphate + Stearoyl-CoA (n-C18:0CoA) => CoA + 1,2-dioctadecanoyl-sn-glycerol 3-phosphate | cytosol | 2.3.1.51 | ERR1022476.contigs.RAST.CDS.415 or ERR1022476.contigs.RAST.CDS.766 | -
DASYN180: CDP-diacylglycerol synthetase (n-C18:0) | CTP + H+ + 1,2-dioctadecanoyl-sn-glycerol 3-phosphate => CDP-1,2-dioctadecanoylglycerol + Diphosphate | cytosol | 2.7.7.41 | ERR1022476.contigs.RAST.CDS.61 | -
PGSA180: Phosphatidylglycerol synthase (n-C18:0) | CDP-1,2-dioctadecanoylglycerol + Glycerol 3-phosphate => CMP + H+ + Phosphatidylglycerophosphate (dioctadecanoyl, n-C18:0) | cytosol | 2.7.8.5 | ERR1022476.contigs.RAST.CDS.2356 or ERR1022476.contigs.RAST.CDS.414 | -
PGPP180: phosphatidylglycerol phosphate phosphatase (n-C18:0) | H2O + Phosphatidylglycerophosphate (dioctadecanoyl, n-C18:0) => Phosphatidylglycerol (dioctadecanoyl, n-C18:0) + phosphate | cytosol | 3.1.3.27 | ERR1022476.contigs.RAST.CDS.1233 | -
PSSA180: Phosphatidylserine syntase (n-C18:0) | CDP-1,2-dioctadecanoylglycerol + L-serine => CMP + H+ + phosphatidylserine (dioctadecanoyl, n-C18:0) | cytosol | 2.7.8.8 | ERR1022476.contigs.RAST.CDS.2147 | -
PSD180: Phosphatidylserine decarboxylase (n-C18:0) | H+ + phosphatidylserine (dioctadecanoyl, n-C18:0) => CO2 + phosphatidylethanolamine (dioctadecanoyl, n-C18:0) | cytosol | 4.1.1.65 | ERR1022476.contigs.RAST.CDS.2146 | -
AGPAT180: 1-octadecanoyl-sn-glycerol 3-phosphate O-acyltransferase (n-C18:0) | 1-octadecanoyl-sn-glycerol 3-phosphate + Octadecanoyl-ACP (n-C18:0ACP) => acyl carrier protein + 1,2-dioctadecanoyl-sn-glycerol 3-phosphate | cytosol | 2.3.1.51 | ERR1022476.contigs.RAST.CDS.766 or ERR1022476.contigs.RAST.CDS.415 | -
LPLIPAL1A180: Lysophospholipase L1 (2-acylglycerophosphotidate, n-C18:0) | 1-octadecanoyl-sn-glycerol 3-phosphate + H2O => Glycerol 3-phosphate + H+ + octadecanoate (n-C18:0) | cytosol | 3.1.1.5 | ERR1022476.contigs.RAST.CDS.1823 | -
G3PAT181: glycerol-3-phosphate acyltransferase (C18:1) | Glycerol 3-phosphate + cis-octadec-11-enoyl-[acyl-carrier protein] (n-C18:1) => 1-octadec-11-enoyl-sn-glycerol 3-phosphate + acyl carrier protein | cytosol | 2.3.1.15 | ERR1022476.contigs.RAST.CDS.2750 and ERR1022476.contigs.RAST.CDS.2266 | -
AGPAT181: 1-octadec-7-enoyl-sn-glycerol 3-phosphate O-acyltransferase (n-C18:1) | 1-octadec-11-enoyl-sn-glycerol 3-phosphate + cis-octadec-11-enoyl-[acyl-carrier protein] (n-C18:1) => acyl carrier protein + 1,2-dioctadec-11-enoyl-sn-glycerol 3-phosphate | cytosol | 2.3.1.51 | ERR1022476.contigs.RAST.CDS.415 or ERR1022476.contigs.RAST.CDS.766 | -
DASYN181: CDP-diacylglycerol synthetase (n-C18:1) | CTP + H+ + 1,2-dioctadec-11-enoyl-sn-glycerol 3-phosphate => CDP-1,2-dioctadec-11-enoylglycerol + Diphosphate | cytosol | 2.7.7.41 | ERR1022476.contigs.RAST.CDS.61 | -
PGSA181: Phosphatidylglycerol synthase (n-C18:1) | CDP-1,2-dioctadec-11-enoylglycerol + Glycerol 3-phosphate => CMP + H+ + Phosphatidylglycerophosphate (dioctadec-11-enoyl, n-C18:1) | cytosol | 2.7.8.5 | ERR1022476.contigs.RAST.CDS.414 or ERR1022476.contigs.RAST.CDS.2356 | -
PGPP181: phosphatidylglycerol phosphate phosphatase (n-C18:1) | H2O + Phosphatidylglycerophosphate (dioctadec-11-enoyl, n-C18:1) => Phosphatidylglycerol (dioctadec-11-enoyl, n-C18:1) + phosphate | cytosol | 3.1.3.27 | ERR1022476.contigs.RAST.CDS.1233 | -
PSSA181: Phosphatidylserine syntase (n-C18:1) | CDP-1,2-dioctadec-11-enoylglycerol + L-serine => CMP + H+ + phosphatidylserine (dioctadec-11-enoyl, n-C18:1) | cytosol | 2.7.8.8 | ERR1022476.contigs.RAST.CDS.2147 | -
PSD181: Phosphatidylserine decarboxylase (n-C18:1) | H+ + phosphatidylserine (dioctadec-11-enoyl, n-C18:1) => CO2 + phosphatidylethanolamine (dioctadec-11-enoyl, n-C18:1) | cytosol | 4.1.1.65 | ERR1022476.contigs.RAST.CDS.2146 | -
LPLIPAL1A181: Lysophospholipase L1 (2-acylglycerophosphotidate, n-C18:1) | 1-octadec-11-enoyl-sn-glycerol 3-phosphate + H2O => Glycerol 3-phosphate + H+ + octadecenoate (n-C18:1) | cytosol | 3.1.1.5 | ERR1022476.contigs.RAST.CDS.1823 | -
G3PATAI15: anteisopentadecanoyl-glycerol-3-phosphate O-acyltransferase | fa4coa,Anteiso-C15:0 CoA Anteisopentadecanoyl-CoA + Glycerol 3-phosphate + H+ => 1-anteisopentadecanoyl-sn-glycerol 3-phosphate (12-methyl-tetradecanoyl, anteiso-C15) + CoA | cytosol | 2.3.1.15 | ERR1022476.contigs.RAST.CDS.2750 and ERR1022476.contigs.RAST.CDS.2266 | -
ACOAAGPATAI15: anteisopentadecanoyl-1-acylglycerol-3-phosphate O-acyltransferase | 1-anteisopentadecanoyl-sn-glycerol 3-phosphate (12-methyl-tetradecanoyl, anteiso-C15) + fa4coa,Anteiso-C15:0 CoA Anteisopentadecanoyl-CoA => CoA + H+ + 1,2-dianteisopentadecanoyl-sn-glycerol 3-phosphate (12-methyl-tetradecanoyl, anteiso-C15) | cytosol | 2.3.1.51 | ERR1022476.contigs.RAST.CDS.415 or ERR1022476.contigs.RAST.CDS.766 | -
DASYNAI15: anteisopentadecanoyl-phosphatidate cytidylyltransferase | CTP + H+ + 1,2-dianteisopentadecanoyl-sn-glycerol 3-phosphate (12-methyl-tetradecanoyl, anteiso-C15) => CDP-1,2-dianteisopentadecanoylglycerol (12-methyl-tetradecanoyl, anteiso-C15) + Diphosphate | cytosol | 2.7.7.41 | ERR1022476.contigs.RAST.CDS.61 | -
PGSAAI15: anteisopentadecanoyl-CDPdiacylglycerolsn-glycerol-3-phosphate 3-phosphatidyltransferase | CDP-1,2-dianteisopentadecanoylglycerol (12-methyl-tetradecanoyl, anteiso-C15) + Glycerol 3-phosphate => CMP + H+ + Phosphatidylglycerophosphate (12-methyl-tetradecanoyl, anteiso-C15) | cytosol | 2.7.8.5 | ERR1022476.contigs.RAST.CDS.2356 or ERR1022476.contigs.RAST.CDS.414 | -
PGPPAI15: anteisopentadecanoyl-Phosphatidylglycerophosphate phosphohydrolase | H2O + Phosphatidylglycerophosphate (12-methyl-tetradecanoyl, anteiso-C15) => Phosphatidylglycerol (12-methyl-tetradecanoyl, anteiso-C15) + phosphate | cytosol | 3.1.3.27 | ERR1022476.contigs.RAST.CDS.1233 | -
PSSAAI15: anteisopentadecanoyl-CDPdiacylglycerol-serine O-phosphatidyltransferase | CDP-1,2-dianteisopentadecanoylglycerol (12-methyl-tetradecanoyl, anteiso-C15) + L-serine => CMP + H+ + Phosphatidylserine (12-methyl-tetradecanoyl, anteiso-C15) | cytosol | 2.7.8.8 | ERR1022476.contigs.RAST.CDS.2147 | -
PSDAI15: anteisopentadecanoyl-phosphatidylserine decarboxylase | H+ + Phosphatidylserine (12-methyl-tetradecanoyl, anteiso-C15) => CO2 + Phosphatidylethanolamine (12-methyl-tetradecanoyl, anteiso-C15) | cytosol | 4.1.1.65 | ERR1022476.contigs.RAST.CDS.2146 | -
G3PATAI17: anteisoheptadecanoyl-glycerol-3-phosphate O-acyltransferase | fa12coa,Anteiso-C17:0 CoA Anteisoheptadecanoyl-CoA + Glycerol 3-phosphate => 1-anteisoheptadecanoyl-sn-glycerol 3-phosphate (14-methyl-hexadecanoyl, anteiso-C17) + CoA | cytosol | 2.3.1.15 | ERR1022476.contigs.RAST.CDS.2750 and ERR1022476.contigs.RAST.CDS.2266 | -
ACOAAGPATAI17: anteisoheptadecanoyl-1-acylglycerol-3-phosphate O-acyltransferase | 1-anteisoheptadecanoyl-sn-glycerol 3-phosphate (14-methyl-hexadecanoyl, anteiso-C17) + fa12coa,Anteiso-C17:0 CoA Anteisoheptadecanoyl-CoA => CoA + 1,2-dianteisoheptadecanoyl-sn-glycerol 3-phosphate (14-methyl-hexadecanoyl, anteiso-C17) | cytosol | 2.3.1.51 | ERR1022476.contigs.RAST.CDS.415 or ERR1022476.contigs.RAST.CDS.766 | -
DASYNAI17: anteisoheptadecanoyl-phosphatidate cytidylyltransferase | CTP + H+ + 1,2-dianteisoheptadecanoyl-sn-glycerol 3-phosphate (14-methyl-hexadecanoyl, anteiso-C17) => CDP-1,2-dianteisoheptadecanoylglycerol (14-methyl-hexadecanoyl, anteiso-C17) + Diphosphate | cytosol | 2.7.7.41 | ERR1022476.contigs.RAST.CDS.61 | -